Cysteine biosynthesis in Citrobacter freundii CFNIH1

Genome GCA_000648515.1 (Gammaproteobacteria); 7 of 8 orthologous groups present.

- CysN, Sulfate adenylyltransferase large subunit (COG2895; EC 2.7.7.4): CFNIH1_00780 (AHY10106.1, 475 aa)
  sulfate + ATP + H(+) = adenosine 5'-phosphosulfate + diphosphate
- CysC, Adenylylsulfate kinase (COG0529; EC 2.7.1.25): CFNIH1_00775 (AHY10105.1, 201 aa)
  adenosine 5'-phosphosulfate + ATP = 3'-phosphoadenylyl sulfate + ADP + H(+)
- CysH, Phosphoadenylyl sulfate (PAPS) reductase (COG0175; EC 1.8.4.8): CFNIH1_00785 (AHY10107.1, 302 aa), CFNIH1_00795 (AHY10108.1, 244 aa), CFNIH1_24740 (AHY14624.1, 371 aa), CFNIH1_25605 (AHY14790.1, 817 aa)
  [thioredoxin]-disulfide + sulfite + adenosine 3',5'-bisphosphate + 2 H(+) = [thioredoxin]-dithiol + 3'-phosphoadenylyl sulfate
- CysJ, Sulfite reductase alpha subunit (flavoprotein) (COG0369; EC 1.8.1.2): CFNIH1_00805 (AHY10110.1, 599 aa)
  hydrogen sulfide + 3 NADP(+) + 3 H2O = sulfite + 3 NADPH + 4 H(+)
- CysI, Sulfite reductase beta subunit (hemoprotein) (COG0155; EC 1.8.1.2): CFNIH1_00800 (AHY10109.1, 570 aa)
  hydrogen sulfide + 3 NADP(+) + 3 H2O = sulfite + 3 NADPH + 4 H(+)
- CysE, Serine acetyltransferase (COG1045; EC 2.3.1.30): CFNIH1_05655 (AHY11017.1, 273 aa), CFNIH1_21530 (AHY14013.1, 162 aa)
  L-serine + acetyl-CoA = O-acetyl-L-serine + CoA
- CysK, Cysteine synthase (COG0031; EC 2.5.1.47): CFNIH1_12365 (AHY12280.1, 350 aa), CFNIH1_23505 (AHY14385.1, 323 aa), CFNIH1_23545 (AHY14393.1, 303 aa)
  O-acetyl-L-serine + hydrogen sulfide = L-cysteine + acetate
Not found in this genome: MET3 (COG2046)
